Aminoacyl-tRNA synthetases in Chromobacterium violaceum ATCC 12472

Genome GCF_000007705.1 (Betaproteobacteria); 22 of 26 orthologous groups present.

- AlaS, Alanyl-tRNA synthetase (COG0013; EC 6.1.1.7): CV_RS07850 (WP_011135156.1, 877 aa)
- ArgS, Arginyl-tRNA synthetase (COG0018; EC 6.1.1.19): CV_RS09580 (WP_011135513.1, 572 aa)
- AspS, Aspartyl-tRNA synthetase (COG0173; EC 6.1.1.12): CV_RS18505 (WP_011137287.1, 597 aa)
- CysS, Cysteinyl-tRNA synthetase (COG0215; EC 6.1.1.16): CV_RS08560 (WP_043597661.1, 457 aa)
- GatA, Asp-tRNAAsn/Glu-tRNAGln amidotransferase A subunit or related amidase (COG0154; EC 6.3.5.7): CV_RS21610 (WP_011137901.1, 483 aa)
- GatB, Asp-tRNAAsn/Glu-tRNAGln amidotransferase B subunit (COG0064): CV_RS21605 (WP_011137900.1, 475 aa)
- GatC, Asp-tRNAAsn/Glu-tRNAGln amidotransferase C subunit (COG0721): CV_RS21615 (WP_011137902.1, 95 aa)
- GlyS, Glycyl-tRNA synthetase beta subunit (COG0751; EC 6.1.1.14): CV_RS08120 (WP_011135208.1, 686 aa)
- GlyQ, Glycyl-tRNA synthetase alpha subunit (COG0752; EC 6.1.1.14): CV_RS08110 (WP_043595837.1, 296 aa)
- HisS, Histidyl-tRNA synthetase (COG0124; EC 6.1.1.21): CV_RS17480 (WP_011137084.1, 423 aa)
- IleS, Isoleucyl-tRNA synthetase (COG0060; EC 6.1.1.5): CV_RS17670 (WP_011137116.1, 925 aa)
- LeuS, Leucyl-tRNA synthetase (COG0495; EC 6.1.1.4): CV_RS02490 (WP_011134060.1, 872 aa)
- LysU, Lysyl-tRNA synthetase (class II) (COG1190; EC 6.1.1.6): CV_RS05195 (WP_011134615.1, 502 aa)
- MetG, Methionyl-tRNA synthetase (COG0143; EC 6.1.1.10): CV_RS05910 (WP_043595615.1, 686 aa)
- PheS, Phenylalanyl-tRNA synthetase alpha subunit (COG0016; EC 6.1.1.20): CV_RS06590 (WP_011134906.1, 328 aa)
- PheT, Phenylalanyl-tRNA synthetase beta subunit (COG0072; EC 6.1.1.20): CV_RS06595 (WP_011134907.1, 785 aa)
- ProS, Prolyl-tRNA synthetase (COG0442; EC 6.1.1.15): CV_RS02810 (WP_011134129.1, 568 aa)
- SerS, Seryl-tRNA synthetase (COG0172; EC 6.1.1.11): CV_RS06725 (WP_011134929.1, 427 aa)
- TrpS, Tryptophanyl-tRNA synthetase (COG0180; EC 6.1.1.2): CV_RS08315 (WP_011135249.1, 398 aa), CV_RS18380 (WP_011137262.1, 340 aa)
- TyrS, Tyrosyl-tRNA synthetase (COG0162; EC 6.1.1.1): CV_RS15070 (WP_011136619.1, 424 aa)
- ThrS, Threonyl-tRNA synthetase (COG0441; EC 6.1.1.3): CV_RS06570 (WP_011134902.1, 633 aa)
- ValS, Valyl-tRNA synthetase (COG0525; EC 6.1.1.9): CV_RS13075 (WP_011136216.1, 939 aa)
Not found in this genome: AsnS (COG0017), GRS1 (COG0423), LysS (COG1384), SepRS (COG2024)
